A KEGG organism pathway
Organism: Harpegnathos saltator (Jerdon's jumping ant) (Eukaryotes > Animals > Insects > Hymenoptera)
The steps and any description are KEGG's general ones. This genome's genes are matched to them by orthology.

Reactions
  O-1-Alk-1-enyl-2-acyl-sn-glycero-3-phosphoethanolamine => 1-(1-Alkenyl)-sn-glycero-3-phosphoethanolamine. O-1-Alk-1-enyl-2-acyl-sn-glycero-3-phosphoethanolamine + H2O <=> 1-(1-Alkenyl)-sn-glycero-3-phosphoethanolamine + Carboxylate (R07379, EC 3.1.1.4). Catalysed by secretory phospholipase A2: 105185106, 105181277, 105182165, Pla2 (105181627), 105185668, 105186352, GXIVsPLA2 (105189571); phospholipase B1, membrane-associated: 105190799.
  1-(1-Alkenyl)-sn-glycero-3-phosphoethanolamine => 1-(1-Alkenyl)-sn-glycero-3-phosphate. 1-(1-Alkenyl)-sn-glycero-3-phosphoethanolamine + H2O <=> 1-(1-Alkenyl)-sn-glycero-3-phosphate + Ethanolamine (R07388, EC 3.1.4.39). Catalysed by lysophospholipase D: 105184418.
  O-1-Alk-1-enyl-2-acyl-sn-glycero-3-phosphoethanolamine <=> 1-Alkenyl-2-acylglycerol. O-1-Alk-1-enyl-2-acyl-sn-glycero-3-phosphoethanolamine + CMP <=> 1-Alkenyl-2-acylglycerol + CDP-ethanolamine (R07384, EC 2.7.8.1). Catalysed by ethanolaminephosphotransferase: 105182001; choline/ethanolamine phosphotransferase: bbc (105184799).
  O-1-Alk-1-enyl-2-acyl-sn-glycero-3-phosphoethanolamine => 2-Acyl-1-(1-alkenyl)-sn-glycero-3-phosphate. O-1-Alk-1-enyl-2-acyl-sn-glycero-3-phosphoethanolamine + H2O <=> 2-Acyl-1-(1-alkenyl)-sn-glycero-3-phosphate + Ethanolamine (R07385, EC 3.1.4.4). Catalysed by phospholipase D1/2: Pld (105192308); phospholipase D3/4: 105182796.
  1-Alkyl-2-acetyl-sn-glycerol => 2-Acetyl-1-alkyl-sn-glycero-3-phosphocholine. CDP-choline + 1-Alkyl-2-acetyl-sn-glycerol <=> CMP + 2-Acetyl-1-alkyl-sn-glycero-3-phosphocholine (R04321, EC 2.7.8.2). Catalysed by choline/ethanolamine phosphotransferase: bbc.
  2-Acetyl-1-alkyl-sn-glycero-3-phosphocholine => 1-Organyl-2-lyso-sn-glycero-3-phosphocholine. 2-Acetyl-1-alkyl-sn-glycero-3-phosphocholine + H2O <=> 1-Organyl-2-lyso-sn-glycero-3-phosphocholine + Acetate (R04452, EC 3.1.1.47). Catalysed by platelet-activating factor acetylhydrolase IB subunit alpha: Lis-1 (105181539).
  1-Organyl-2-lyso-sn-glycero-3-phosphocholine => 2-Acetyl-1-alkyl-sn-glycero-3-phosphocholine. Acetyl-CoA + 1-Organyl-2-lyso-sn-glycero-3-phosphocholine <=> CoA + 2-Acetyl-1-alkyl-sn-glycero-3-phosphocholine (R03437, EC 2.3.1.67). Catalysed by lysophosphatidylcholine acyltransferase / lyso-PAF acetyltransferase: LPCAT (105189494).
  1-Organyl-2-lyso-sn-glycero-3-phosphocholine => 1-Radyl-2-acyl-sn-glycero-3-phosphocholine. Acyl-CoA + 1-Organyl-2-lyso-sn-glycero-3-phosphocholine <=> CoA + 1-Radyl-2-acyl-sn-glycero-3-phosphocholine (R03438, EC 2.3.1.23). Catalysed by lysophosphatidylcholine acyltransferase / lyso-PAF acetyltransferase: LPCAT.
  1-Radyl-2-acyl-sn-glycero-3-phosphocholine => 1-Organyl-2-lyso-sn-glycero-3-phosphocholine. 1-Radyl-2-acyl-sn-glycero-3-phosphocholine + H2O <=> 1-Organyl-2-lyso-sn-glycero-3-phosphocholine + Carboxylate (R07387, EC 3.1.1.4). Catalysed by secretory phospholipase A2: 105185106, 105181277, 105182165, Pla2, 105185668, 105186352, GXIVsPLA2; phospholipase B1, membrane-associated: 105190799.
  2-Acyl-1-alkyl-sn-glycero-3-phosphate => 1-Alkyl-2-acylglycerol. 2-Acyl-1-alkyl-sn-glycero-3-phosphate + H2O <=> 1-Alkyl-2-acylglycerol + Orthophosphate (R04162, EC 3.1.3.4). Catalysed by phospholipid phosphatase: 105181043, wun (105188176).
  1-Alkyl-2-acylglycerol => 1-Alkyl-2-acylglycerophosphoethanolamine. CDP-ethanolamine + 1-Alkyl-2-acylglycerol <=> CMP + 1-Alkyl-2-acylglycerophosphoethanolamine (R06364, EC 2.7.8.1). Catalysed by ethanolaminephosphotransferase: 105182001; choline/ethanolamine phosphotransferase: bbc.
  1-Alkyl-2-acylglycerophosphoethanolamine => O-1-Alk-1-enyl-2-acyl-sn-glycero-3-phosphoethanolamine. 1-Alkyl-2-acylglycerophosphoethanolamine + 2 Ferrocytochrome b5 + Oxygen + 2 H+ <=> O-1-Alk-1-enyl-2-acyl-sn-glycero-3-phosphoethanolamine + 2 Ferricytochrome b5 + 2 H2O (R04571, EC 1.14.19.77). Catalysed by plasmanylethanolamine desaturase: Kua (105189447).
  1-Alkyl-2-acylglycerol => 1-Radyl-2-acyl-sn-glycero-3-phosphocholine. 1-Alkyl-2-acylglycerol + CDP-choline <=> 1-Radyl-2-acyl-sn-glycero-3-phosphocholine + CMP (R07389, EC 2.7.8.2). Catalysed by choline/ethanolamine phosphotransferase: bbc.
  Acylglycerone phosphate => O-Alkylglycerone phosphate. Acylglycerone phosphate + Long-chain alcohol <=> O-Alkylglycerone phosphate + Long-chain acid anion (R04311, EC 2.5.1.26). Catalysed by alkyldihydroxyacetonephosphate synthase: Agps (105183131).

This pathway is Ether lipid metabolism - Harpegnathos saltator (Jerdon's jumping ant).
KEGG pathway hst00565
Class: Metabolism > Lipid metabolism
